# Bergeyella cardium BC

Carbohydrate-active enzymes of this genome, by CAZy family (locus or protein name [GenBank protein]).
Taxonomy ID: 1585976
Lineage: cellular organisms; Bacteria; Pseudomonadati; FCB group; Bacteroidota/Chlorobiota group; Bacteroidota; Flavobacteriia; Flavobacteriales; Weeksellaceae; Bergeyella
Glycoside Hydrolases (GH) in 5 proteins; GlycosylTransferases (GT) in 33 proteins; Carbohydrate Esterases (CE) in 2 proteins; Carbohydrate-Binding Modules (CBM) in 2 proteins

GH3 (1): P8603_07380 [WHE33295.1]
GH25 (1): P8603_00515 [WHE33769.1]
GH73 (1): P8603_00350 [WHE33738.1]
GH73+CBM50 (1): P8603_03925 [WHE34410.1]
GH171 (1): P8603_05960 [WHE33031.1]
GT2 (15): P8603_04620 [WHE34537.1]; P8603_08025 [WHE33418.1]; P8603_01050 [WHE33869.1]; P8603_08205 [WHE33454.1]; P8603_03070 [WHE34256.1]; P8603_05075 [WHE32877.1]; P8603_00115 [WHE33692.1]; P8603_08365 [WHE33484.1]; P8603_00920 [WHE33844.1]; P8603_01965 [WHE34043.1]; P8603_07755 [WHE33367.1]; P8603_07345 [WHE33289.1]; P8603_05150 [WHE32892.1]; P8603_00935 [WHE33847.1]; P8603_01530 [WHE33962.1]
GT4 (8): P8603_05085 [WHE32879.1]; P8603_06650 (BshA) [WHE33160.1]; P8603_07780 [WHE34579.1]; P8603_00930 [WHE33846.1]; P8603_05080 [WHE32878.1]; P8603_07740 [WHE33364.1]; P8603_00950 [WHE33849.1]; P8603_07730 [WHE33362.1]
GT5 (1): P8603_01040 (fragment) [WHE33867.1]
GT19 (1): P8603_06430 (LpxB) [WHE33122.1]
GT28 (1): P8603_03240 (MurG) [WHE34287.1]
GT30 (1): P8603_03075 [WHE34257.1]
GT51 (2): P8603_08705 (MtgA) [WHE33548.1]; P8603_02305 [WHE34108.1]
GT119 (2): P8603_03245 [WHE34288.1]; P8603_04325 (RodA) [WHE34484.1]
GTnc (2): P8603_00880 [WHE33836.1]; P8603_01830 [WHE34019.1]
CE11 (1): P8603_07175 [WHE33257.1]
CE14 (1): P8603_03470 (Bshb1) [WHE34331.1]
CBM50+CBM50+CBM50 (1): P8603_04775 [WHE32824.1]